EMBL GEMs Saccharomonospora paurometabolica YIM 90007: Galactose metabolism
Organism: Saccharomonospora paurometabolica YIM 90007
4 reactions and 1 gene.
The model file names no subsystems; reactions are grouped by the subsystem or pathway that their identifiers have in BiGG, VMH, KEGG or MetaCyc, so a group may be only a fragment of its pathway.

reaction | equation | compartment | EC | gene rule | PMID
GALT: Galactose 1 phosphate uridylyltransferase | Alpha-D-Galactose 1-phosphate + H+ + UTP ⇌ Diphosphate + UDPgalactose | cytosol | 2.7.7.64 | WP_007027368.1 | -
RAFGH: Raffinose galactohydrolase | H2O + Raffinose → D-Galactose + Sucrose | cytosol | 3.2.1.22 | - | -
GLCAASE3: Beta-glucuronidase (tryptophanyl) | H2O + Tryptophanyl-beta-D-glucuronide → D-Glucuronate + H+ + L-Tryptophan | cytosol | - | - | -
GLCURT: Glucuronosyltransferase (tryptophanyl) | L-Tryptophan + UDP-D-glucuronate ⇌ UDP + Tryptophanyl-beta-D-glucuronide | cytosol | - | - | -